A KEGG organism pathway
Organism: Methylocaldum szegediense (Prokaryotes > Bacteria > other Gammaproteobacteria > Methylocaldum)
Projected from a reference pathway through KEGG orthologs, so not all of it need apply to this organism.

Reactions
- (Z)-But-2-ene-1,2,3-tricarboxylate <=> (2S,3R)-3-Hydroxybutane-1,2,3-tricarboxylate. (2S,3R)-3-Hydroxybutane-1,2,3-tricarboxylate <=> (Z)-But-2-ene-1,2,3-tricarboxylate + H2O (R04425, EC 4.2.1.99). Catalysed by aconitate hydratase 2 / 2-methylisocitrate dehydratase: acnB (MSZNOR_0593); aconitate hydratase A / 2-methylisocitrate dehydratase: acnA (MSZNOR_1075).
- Propanoyl-CoA <=> Propionyladenylate. Propionyladenylate + CoA <=> AMP + Propanoyl-CoA (R00926, EC 6.2.1.1). Catalysed by acetyl-CoA synthetase: acs (MSZNOR_1678).
- Propionyladenylate <=> Propanoate. ATP + Propanoate <=> Diphosphate + Propionyladenylate (R01354, EC 6.2.1.1). Catalysed by acetyl-CoA synthetase: acs.
- Enzyme N6-(dihydrolipoyl)lysine => Enzyme N6-(lipoyl)lysine. Enzyme N6-(dihydrolipoyl)lysine + NAD+ <=> Enzyme N6-(lipoyl)lysine + NADH + H+ (R07618, EC 1.8.1.4). Catalysed by dihydrolipoyl dehydrogenase: lpd (MSZNOR_3812).
- Propanoate <=> Propanoyl phosphate. ATP + Propanoate <=> ADP + Propanoyl phosphate (R01353, EC 2.7.2.1). Catalysed by acetate kinase: ackA (MSZNOR_3291).
- Acetyl-CoA => Malonyl-CoA. ATP + Acetyl-CoA + HCO3- <=> ADP + Orthophosphate + Malonyl-CoA (R00742, EC 6.4.1.2). Catalysed by acetyl-CoA carboxylase, biotin carboxylase subunit: accC (MSZNOR_1348); acetyl-CoA carboxylase carboxyl transferase subunit alpha: accA (MSZNOR_4508); acetyl-CoA carboxylase carboxyl transferase subunit beta: accD (MSZNOR_0583); acetyl-CoA carboxylase biotin carboxyl carrier protein: accB (MSZNOR_1347).
- Succinate <=> Succinyl-CoA. ATP + Succinate + CoA <=> ADP + Orthophosphate + Succinyl-CoA (R00405, EC 6.2.1.5). Catalysed by succinyl-CoA synthetase alpha subunit: sucD (MSZNOR_4332); succinyl-CoA synthetase beta subunit: sucC (MSZNOR_4331).

This pathway is Propanoate metabolism - Methylocaldum szegediense.
KEGG pathway msze00640
Class: Metabolism > Carbohydrate metabolism
